IMP biosynthesis via de novo pathway in Amniculicola lignicola CBS 123094

Class: Purine metabolism. Proteins placed by automatic annotation (unreviewed entries).

Sub-pathway: IMP from 5-formamido-1-(5-phospho-D-ribosyl)imidazole-4-carboxamide
Step 1 of 1: IMP cyclohydrolase (EC 3.5.4.10); phosphoribosylaminoimidazolecarboxamide formyltransferase (EC 2.1.2.3). Genes: P154DRAFT_555865 (A0A6A5WAM0)
  IMP + H2O = 5-formamido-1-(5-phospho-D-ribosyl)imidazole-4-carboxamide [RHEA:18445]
  (6R)-10-formyltetrahydrofolate + 5-amino-1-(5-phospho-beta-D-ribosyl)imidazole-4-carboxamide = 5-formamido-1-(5-phospho-D-ribosyl)imidazole-4-carboxamide + (6S)-5,6,7,8-tetrahydrofolate [RHEA:22192]

Sub-pathway: N(2)-formyl-N(1)-(5-phospho-D-ribosyl)glycinamide from N(1)-(5-phospho-D-ribosyl)glycinamide (10-formyl THF route)
Step 1 of 1: phosphoribosylglycinamide formyltransferase 1 (EC 2.1.2.2). Genes: P154DRAFT_606970 (A0A6A5WAF0)
  N(1)-(5-phospho-beta-D-ribosyl)glycinamide + (6R)-10-formyltetrahydrofolate = N(2)-formyl-N(1)-(5-phospho-beta-D-ribosyl)glycinamide + (6S)-5,6,7,8-tetrahydrofolate + H(+) [RHEA:15053]

Sub-pathway: 5-amino-1-(5-phospho-D-ribosyl)imidazole from N(2)-formyl-N(1)-(5-phospho-D-ribosyl)glycinamide
Step 1 of 2: phosphoribosylformylglycinamidine synthase (EC 6.3.5.3). Genes: P154DRAFT_525585 (A0A6A5W3R7)
  N(2)-formyl-N(1)-(5-phospho-beta-D-ribosyl)glycinamide + L-glutamine + ATP + H2O = 2-formamido-N(1)-(5-O-phospho-beta-D-ribosyl)acetamidine + L-glutamate + ADP + phosphate + H(+) [RHEA:17129]
Step 2 of 2: phosphoribosylformylglycinamidine cyclo-ligase (EC 6.3.3.1). Genes: P154DRAFT_621409 (A0A6A5WAL7)
  2-formamido-N(1)-(5-O-phospho-beta-D-ribosyl)acetamidine + ATP = 5-amino-1-(5-phospho-beta-D-ribosyl)imidazole + ADP + phosphate + H(+) [RHEA:23032]

Sub-pathway: 5-amino-1-(5-phospho-D-ribosyl)imidazole-4-carboxylate from 5-amino-1-(5-phospho-D-ribosyl)imidazole (carboxylase route)
Step 1 of 1: phosphoribosylaminoimidazole carboxylase (EC 4.1.1.21). Genes: P154DRAFT_518114 (A0A6A5WVV7)
  5-amino-1-(5-phospho-D-ribosyl)imidazole-4-carboxylate + H(+) = 5-amino-1-(5-phospho-beta-D-ribosyl)imidazole + CO2 [RHEA:10792]

Sub-pathway: 5-amino-1-(5-phospho-D-ribosyl)imidazole-4-carboxamide from 5-amino-1-(5-phospho-D-ribosyl)imidazole-4-carboxylate
Step 2 of 2: adenylosuccinate lyase (EC 4.3.2.2). Genes: P154DRAFT_430597 (A0A6A5WRA4)
  (2S)-2-[5-amino-1-(5-phospho-beta-D-ribosyl)imidazole-4-carboxamido]succinate = 5-amino-1-(5-phospho-beta-D-ribosyl)imidazole-4-carboxamide + fumarate [RHEA:23920]
  N(6)-(1,2-dicarboxyethyl)-AMP = fumarate + AMP [RHEA:16853]

Not placed at a step:
Member: homoserine kinase (EC 2.7.1.39). Genes: P154DRAFT_517995 (A0A6A5X223)
  L-homoserine + ATP = O-phospho-L-homoserine + ADP + H(+) [RHEA:13985]
Other members. Genes: P154DRAFT_526030 (A0A6A5W3V8), P154DRAFT_518838 (A0A6A5X2E3)
